Nucleotide excision repair - Pseudomonas savastanoi pv. phaseolicola 1448A
KEGG pathway psp03420
Organism: Pseudomonas savastanoi pv. phaseolicola 1448A (Prokaryotes > Bacteria > other Gammaproteobacteria > Pseudomonas)
Genes are placed on KEGG's reference pathway by orthology. The organism may not use every step.
Class: Genetic Information Processing > Replication and repair

[Genes]
* mfd (PSPPH_1851): transcription-repair coupling factor [K03723; EC 5.6.2.4]
* uvrA (PSPPH_4563): excinuclease ABC, A subunit [K03701]
* uvrB (PSPPH_1941): excinuclease ABC, B subunit [K03702]
* uvrC (PSPPH_2329): excinuclease ABC, C subunit [K03703]
* uvrD (PSPPH_5147): DNA helicase II [K03657; EC 5.6.2.4]
* polA (PSPPH_0259): DNA polymerase I [K02335; EC 2.7.7.7]
* ligA (PSPPH_1779): DNA ligase, NAD-dependent [K01972; EC 6.5.1.2]
* PSPPH_2316: Uvs006 [K10844; EC 5.6.2.3]
